unsaturated, even numbered fatty acid β-oxidation

Organism: Panicum hallii
Source: PhalliiCyc enzyme list, placed on PMN pathways by enzyme name (computationally predicted pathway/genome database)

Reactions in order:
1. a 2,3,4-saturated (3R)-3-hydroxyacyl-CoA <=> a 2,3,4-saturated (3S)-3-hydroxyacyl-CoA (EC 5.1.2.3; OHBUTYRYL-COA-EPIM-RXN)
   no enzyme is linked to this step in the database
2. a 2,3,4-saturated (3R)-3-hydroxyacyl-CoA => a (2E)-2-enoyl-CoA + H2O (EC 4.2.1.119; RXN-7699)
   enzyme: D-specific enoyl-CoA hydratase, encoded by Pahal.2G352900, Pahal.2G353000, Pahal.4G283300
3. a (2E,4Z)-2,4-dienoyl-CoA + NADPH + H+ => a (3E)-3-enoyl-CoA + NADP+ (EC 1.3.1.124; RXN-7835)
   enzyme: 2,4-dienoyl-CoA reductase, encoded by Pahal.7G290200, Pahal.7G290100
4. a (3E)-3-enoyl-CoA <=> a (2E)-2-enoyl-CoA (EC 5.3.3.8; RXN-7836)
   enzyme: enoyl-CoA isomerase, encoded by Pahal.5G349700, Pahal.3G204700, Pahal.3G313100, Pahal.5G515200, Pahal.1G109100, Pahal.1G109200
5. a (2E)-2-enoyl-CoA + H2O <=> a 2,3,4-saturated (3S)-3-hydroxyacyl-CoA (EC 4.2.1.17; ENOYL-COA-HYDRAT-RXN)
   enzyme: enoyl-CoA hydratase, encoded by Pahal.5G157000, Pahal.5G349700, Pahal.3G313100, Pahal.1G109100, Pahal.1G109200
   follows step 2

Genes (12): Pahal.2G352900, Pahal.2G353000, Pahal.4G283300, Pahal.7G290200, Pahal.7G290100, Pahal.5G349700, Pahal.3G204700, Pahal.3G313100, Pahal.5G515200, Pahal.1G109100, Pahal.1G109200, Pahal.5G157000

Identifier: PWY-5138
Synonyms: fatty acid β-oxidation IV (unsaturated, even number)
Pathway class: Fatty Acid Degradation
Evidence in the reference record: computational

Summary (from the reference record of this pathway):
Some of the most prevalent fatty acids in lipid storage tissues, such as linoleate and α-linolenate, contain cis-double bonds on even-numbered carbons. When such fatty acids are processed by the first enzyme of the core β-oxidation pathway, short-chain acyl-CoA oxidase (see fatty acid β-oxidation II (peroxisome)), they are converted into a (2E,4Z)-2,4-dienoyl-CoA. This intermediate cannot proceed directly through the core β-oxidation pathway, and must be processed via either of two alternative routes. In the first route a (2E,4Z)-2,4-dienoyl-CoA enters the so called reductase/isomerase pathway, which involves the enzymes 2,4-dienoyl-CoA reductase and delta-3, delta2-enoyl-CoA isomerase. In this route the dienoyl-CoA is converted to a (2E)-2-enoyl-CoA, which can be processed further by the core β-oxidation pathway. Alternatively, a (2E,4Z)-2,4-dienoyl-CoA can be converted to a (2Z)-2-enoyl-CoA through one more cycle of core beta-oxidation pathway. A cis-2-enoyl-CoA cannot be completely degraded via the core β-oxidation pathway since its hydratation yields a 2,3,4-saturated (3R)-3-hydroxyacyl-CoA which is not a substrate for ENZRXN-12592. Thus, the D-3-hydroxyacyl-CoA enters the so called epimerase pathway that involves converting a 2,3,4-saturated (3R)-3-hydroxyacyl-CoA to a 2,3,4-saturated (3S)-3-hydroxyacyl-CoA by ENZRXN-12606. Alternatively, this conversion can be performed by two stereo-specific enoyl-CoA hydratases. The L-3-hydroxyacyl-CoA then returns to the core β-oxidation pathway for complete degradation. The ENZRXN-12609 and ENZRXN-12606 activities, together with two enzyme activities also found in the core β-oxidation pathway, namely ENZRXN-12601 (2-enoyl-CoA hydratase I) and ENZRXN-12592, are attributed to a single multifunctional protein (MFP). Studies in Cucumis sativus cotyledon suggested the epimerase pathway is much more effective than the reductase/isomerase pathway [PMID 1879422], whereas studies in Arabidopsis thaliana indicated that both pathways have a similar contribution [PMID 11080293].
